Pathway: Bacterial chemotaxis - Amycolatopsis japonica
KEGG pathway aja02030
Organism: Amycolatopsis japonica (Prokaryotes > Bacteria > Actinomycetota > Amycolatopsis)
The steps and any description are KEGG's general ones. This genome's genes are matched to them by orthology.
Class: Cellular Processes > Cell motility

[Interactions and regulation (reference wiring, genes placed by orthology)]
* D-Ribose activates AJAP_07700 [rbsB]/AJAP_09220 [rbsB]/AJAP_32615 [rbsB].

[Genes]
* AJAP_07700: Conserved putative secreted protein [K10439]
* AJAP_09220: sugar ABC transporter substrate-binding protein [K10439]
* AJAP_32615: sugar ABC transporter periplasmic protein [K10439]
* AJAP_39950: CheB methylesterase [K03412; EC 3.1.1.61, 3.5.1.44]
* cheR (AJAP_39945): chemotaxis protein methyltransferase CheR [K00575, K13924; EC 2.1.1.80, 2.1.1.80, 3.1.1.61]
